Gluconeogenesis in Helicobacter fennelliae MRY12-0050

Class: Carbohydrate biosynthesis. Proteins placed by automatic annotation (unreviewed entries).

Member: pyruvate, water dikinase (EC 2.7.9.2). Genes: HFN_2337 (T1CNR3)
  pyruvate + ATP + H2O = phosphoenolpyruvate + AMP + phosphate + 2 H(+) [RHEA:11364]
Member: triose-phosphate isomerase (EC 5.3.1.1). Genes: HFN_0942 (T1DWT8)
  D-glyceraldehyde 3-phosphate = dihydroxyacetone phosphate [RHEA:18585]
